Transport, extracellular in Limnohabitans planktonicus II D5
Subsystem of EMBL GEMs Limnohabitans planktonicus II D5, a genome-scale metabolic model of Limnohabitans planktonicus II D5. It holds 21 reactions and 7 genes.
The model file names no subsystems; reactions are grouped by the subsystem or pathway that their identifiers have in BiGG, VMH, KEGG or MetaCyc, so a group may be only a fragment of its pathway.

- Acetaldehyde [extracellular space] <-> Acetaldehyde [cytosol]. Acetaldehyde reversible transport, spontaneous (no gene).
- L-Arginine [extracellular space] <-> L-Arginine [cytosol]. ARGtiDF, encoded by WP_053169652.1.
- Benzoate [extracellular space] <-> Benzoate [cytosol]. Benzoate transport (diffusion), spontaneous (no gene).
- 1,5-Diaminopentane [cytosol] + H+ [extracellular space] + L-Lysine [extracellular space] -> H+ [cytosol] + L-Lysine [cytosol] + 1,5-Diaminopentane [extracellular space]. Lysine/Cadaverine antiporter, no gene assigned.
- L-Lysine [extracellular space] <-> L-Lysine [cytosol]. LYStiDF, encoded by WP_053169652.1.
- Choline [extracellular space] + H+ [extracellular space] <-> Choline [cytosol] + H+ [cytosol]. Choline transport via proton symport, no gene assigned.
- CO2 [extracellular space] <-> CO2 [cytosol]. CO2 transporter via diffusion, spontaneous (no gene).
- H2O [extracellular space] <-> H2O [cytosol]. H2O transport via diffusion, spontaneous (no gene).
- Hydrogen sulfide [extracellular space] <-> Hydrogen sulfide [cytosol]. H2St, spontaneous (no gene).
- H+ [extracellular space] + L-Idonate [extracellular space] <-> H+ [cytosol] + L-Idonate [cytosol]. L-idonate transport via proton symport, reversible (EC 3.6.3), no gene assigned.
- H+ [extracellular space] + Potassium [extracellular space] -> H+ [cytosol] + Potassium [cytosol]. Potassium reversible transport  via proton symport, encoded by WP_053172374.1.
- Ammonium [extracellular space] <-> Ammonium [cytosol]. Ammonia reversible transport, encoded by WP_053173187.1 (can also be spontaneous).
- O2 [extracellular space] <-> O2 [cytosol]. O2 transport  diffusion, spontaneous (no gene).
- H+ [extracellular space] + Phosphate [extracellular space] <-> H+ [cytosol] + Phosphate [cytosol]. Phosphate reversible transport via symport, encoded by WP_053174062.1.
- Sodium [extracellular space] + (R)-Pantothenate [extracellular space] <-> Sodium [cytosol] + (R)-Pantothenate [cytosol]. Pantothenate sodium symporter, encoded by WP_083451129.1.
- H+ [extracellular space] + L-Proline [extracellular space] <-> H+ [cytosol] + L-Proline [cytosol]. L proline reversible transport via proton symport, encoded by WP_053172334.1 or WP_083451129.1.
- Pyridoxine [extracellular space] <-> Pyridoxine [cytosol]. Pyridoxine transport via diffusion, no gene assigned.
- Spermidine [cytosol] + H+ [extracellular space] -> H+ [cytosol] + Spermidine [extracellular space]. Spermidine transport out via proton antiport, encoded by WP_053176805.1.
- H+ [extracellular space] + Xanthosine [extracellular space] <-> H+ [cytosol] + Xanthosine [cytosol]. Xanthosine transport in via proton symport, no gene assigned.
- Ornithine [extracellular space] <-> Ornithine [cytosol]. Ornithine transport via diffusion, encoded by WP_053169652.1.
- Ornithine [cytosol] + Putrescine [extracellular space] <-> Putrescine [cytosol] + Ornithine [extracellular space]. Putrescine/ornithine antiporter, no gene assigned.